One subsystem of Path2Models BMID000000141079, a genome-scale metabolic model of Methanocella paludicola (strain DSM 17711 / JCM 13418 / NBRC 101707 / SANAE): 3 reactions and 4 genes.
The model assigns no subsystems; reactions are grouped by the KEGG pathway of their KEGG reaction, so a group may be only a fragment of its pathway. Arrows are two-way because the pipeline did not curate directions.

1. Acetyl-CoA:acetyl-CoA C-acetyltransferase, EC 2.3.1.16, 2.3.1.9
   CoA + acetoacetyl-CoA(4-) ⇌ 2 acetyl-CoA(4-)  (intracellular)
   Genes: MCP_RS13955
   KEGG R00238

2. L-2-aminoadipate:2-oxoglutarate aminotransferase, EC 2.6.1.39
   2-oxoglutarate + L-2-aminoadipate ⇌ 2-oxoadipate(2-) + L-glutamate  (intracellular)
   Genes: MCP_RS10925
   KEGG R01939

3. L-Lysine 2,3-aminomutase, EC 5.4.3.2
   L-lysinium(1+) ⇌ (3S)-3,6-diammoniohexanoate  (intracellular)
   Genes: kamA or MetaCyc_GI7G_1960_MONOMER
   KEGG R00461

Genes: MCP_RS13955, MCP_RS10925, kamA, MetaCyc_GI7G_1960_MONOMER

Subsystem: Lysine degradation